Tetrahydrofolate biosynthesis in Adhaeribacter pallidiroseus

Class: Cofactor biosynthesis. Proteins placed by automatic annotation (unreviewed entries).

Sub-pathway: 2-amino-4-hydroxy-6-hydroxymethyl-7,8-dihydropteridine diphosphate from 7,8-dihydroneopterin triphosphate
Step 3 of 4: dihydroneopterin aldolase (EC 4.1.2.25). Genes: folB (AHMF7616_05159, A0A369QWJ8)
  7,8-dihydroneopterin = 6-hydroxymethyl-7,8-dihydropterin + glycolaldehyde [RHEA:10540]

Sub-pathway: 5,6,7,8-tetrahydrofolate from 7,8-dihydrofolate
Step 1 of 1: dihydrofolate reductase (EC 1.5.1.3). Genes: AHMF7616_02169 (A0A369QFU0)
  (6S)-5,6,7,8-tetrahydrofolate + NADP(+) = 7,8-dihydrofolate + NADPH + H(+) [RHEA:15009]

Not placed at a step:
Other members. Genes: folK (AHMF7616_03472, A0A369QIW2)
